One subsystem of EMBL GEMs Rhodanobacter denitrificans 2APBS1, a genome-scale metabolic model of Rhodanobacter denitrificans 2APBS1: 11 reactions and 20 genes.
The model file names no subsystems; reactions are grouped by the subsystem or pathway that their identifiers have in BiGG, VMH, KEGG or MetaCyc, so a group may be only a fragment of its pathway.

reaction | equation | compartment | EC | gene rule | PMID
Alanyl aminopeptidase (cys-gly) | Cys-Gly + H2O => L-Cysteine + Glycine | cytosol | 3.4.13.18 | WP_015446657.1 or WP_015446918.1 or LRK52_RS14350 or WP_015449001.1 | -
Cysteine synthase  Thiosulfate | O-Acetyl-L-serine + Reduced thioredoxin + Thiosulfate <=> Acetate + L-Cysteine + H+ + Sulfite + Oxidized thioredoxin | cytosol | 2.5.1.47, 2.5.1.49, 4.2.99.8 | cysK | -
Sulfate adenyltransferase | ATP + GTP + H2O + Sulfate => Adenosine 5'-phosphosulfate + GDP + Phosphate + Diphosphate | cytosol | 2.7.7.4 | tuf or (WP_007513227.1 and WP_015446809.1) | -
Adenylyl-sulfate kinase | Adenosine 5'-phosphosulfate + ATP => ADP + H+ + 3'-Phosphoadenylyl sulfate | cytosol | 2.7.1.25 | WP_015448574.1 | -
Phosphoadenylyl-sulfate reductase (thioredoxin) | 3'-Phosphoadenylyl sulfate + Reduced thioredoxin => 2 H+ + Adenosine 3',5'-bisphosphate + Sulfite + Oxidized thioredoxin | cytosol | 1.8.4.8 | trxA or WP_015447437.1 or (WP_007510382.1 and WP_015447437.1) or (trxA and WP_015447437.1) or (WP_015446442.1 and WP_015447437.1) | -
3',5'-bisphosphate nucleotidase | H2O + Adenosine 3',5'-bisphosphate => AMP + Phosphate | cytosol | 3.1.3.7 | cysQ | -
Phosphoadenylyl-sulfate reductase (glutaredoxin) | Glutaredoxin (reduced) + 3'-Phosphoadenylyl sulfate => Glutaredoxin (oxidized) + 2 H+ + Adenosine 3',5'-bisphosphate + Sulfite | cytosol | 1.8.4.8 | WP_007507486.1 or WP_015447437.1 or WP_015448214.1 or (WP_007507486.1 and WP_015447437.1) or (WP_015447437.1 and WP_015448214.1) | -
Serine O-acetyltransferase | Acetyl-CoA + L-Serine <=> O-Acetyl-L-serine + CoA | cytosol | 2.3.1.30 | - | -
Cysteine synthase | O-Acetyl-L-serine + Hydrogen sulfide => Acetate + L-Cysteine + H+ | cytosol | 2.5.1.65 | LRK52_RS12660 or cysK or WP_015446835.1 or WP_015448020.1 | -
Cysteine synthase | O-Acetyl-L-serine + Hydrogen sulfide => Acetate + L-Cysteine | cytosol | 2.5.1.47, 2.5.1.65 | cysK | -
O-acetyl-L-serine sulfhydrylase | O-Acetyl-L-serine + Thiosulfate => Acetate + S-Sulfo-L-cysteine | cytosol | 2.5.1.47 | cysK or WP_015448502.1 | -

Genes: WP_015448574.1, cysK, WP_015446657.1, WP_015446918.1, LRK52_RS14350, WP_015449001.1, cysQ, LRK52_RS12660, WP_015446835.1, WP_015448020.1, trxA, WP_015447437.1, WP_007510382.1, WP_015446442.1, WP_007507486.1, WP_015448214.1, tuf, WP_007513227.1, WP_015446809.1, WP_015448502.1

Subsystem: Cysteine Metabolism